Amino acid metabolism > degradation > branched-chain amino acid > isoleucine > 3-hydroxypropionate dehydrogenase
Beta vulgaris, MapMan bin assignment (PLAZA 5.0)

Identifier: 4.2.7.7.1
Parent bin: Amino acid metabolism > degradation > branched-chain amino acid > isoleucine

Genes assigned to this bin (1):
- EL10Ac8g19545
